(S)-allantoin degradation in Pseudodonghicola xiamenensis

Class: Nitrogen metabolism. Proteins placed by automatic annotation (unreviewed entries).

Member: ureidoglycolate lyase (EC 4.3.2.3). Genes: allA (GCM10010961_08430, A0A8J3H5T8)
  (S)-ureidoglycolate = urea + glyoxylate [RHEA:11304]
